Organism: Fusobacterium periodonticum 1_1_41FAA
Category: Metabolite Pathway / Metabolic
Propagated by homology from SMP0002122

Description
The degradation of cysteine starts with L-cysteine reacting with l-cysteine desulfhydrase resulting in the release of a hydrogen sulfide, a hydrogen ion and a a 2-aminoprop-2-enoate. The latter compound in turn reacts spontaneously to form a 2-iminopropanoate. This compound in turn reacts spontaneously with water and a hydrogen ion resulting in the release of ammonium and pyruvate.

Reactions among these elements
1. 2-aminoprop-2-enoate => 2-iminopropanoate
2. 2-iminopropanoate + Water + Hydrogen Ion => Ammonium + Pyruvic acid

Compounds and other labels in the diagram
2-aminoprop-2-enoate; 2-iminopropanoate; Ammonium; Hydrogen Ion; Hydrogen sulfide; L-Cysteine; Pyruvic acid; Water

Pathway: L-Cysteine Degradation (SMP0501840)